Cell cycle organisation > DNA replication > preinitiation > origin recognition complex > component ORC1
Digitaria exilis, MapMan bin assignment (PLAZA 5.0)

Identifier: 13.2.1.1.1
Parent bin: Cell cycle organisation > DNA replication > preinitiation > origin recognition complex

Genes assigned to this bin (2):
- Dexi4A01G0006430
- Dexi4B01G0004370
